Type II secretion/Type IV pili in Aquisediminimonas profunda DS48-3

Genome GCF_019443285.1 (Alphaproteobacteria); 10 of 27 orthologous groups present.

- GspC, Type II secretion system/type IV pili GspC/PulC/PilP protein, contains PDZ domain (COG3031): K0O24_RS07730 (WP_219895258.1, 241 aa)
- GspD, Type II/type III secretion systems/type IV pilus secretin GspD/PulD/PilQ/YscC/InvG/EscC/HrcC,GspD/ SctC family (COG1450): K0O24_RS07735 (WP_219895259.1, 715 aa)
- GspE, Type II secretion system/type IV pilus assembly ATPase GspE/PulE/PilB (COG2804): K0O24_RS07740 (WP_281421726.1, 535 aa)
- GspF, Type II secretion system/type IV pilus membrane platform protein GspF/PulF/PilC (COG1459): K0O24_RS07745 (WP_219895260.1, 405 aa)
- GspN, Type II secretion system protein GspN/PulN (COG6001): K0O24_RS07785 (WP_219895266.1, 222 aa)
- GspO, Type II secretion system/type IV prepilin peptidase GspO/PulO/PilD (COG1989): K0O24_RS08940 (WP_281421629.1, 240 aa)
- GspO, Type II secretion system/type IV prepilin peptidase GspO/PulO/PilD (COG2165): K0O24_RS07750 (WP_246611170.1, 138 aa), K0O24_RS07755 (WP_219895261.1, 165 aa)
- PulJ, Type II secretion system protein PulJ/XcpW (COG4795): K0O24_RS07765 (WP_219895262.1, 185 aa)
- PilF, Type IV pilus assembly pilotin PilF, contains TPR repeats (COG3063): K0O24_RS00785 (WP_219893955.1, 676 aa), K0O24_RS04335 (WP_219894608.1, 247 aa), K0O24_RS13115 (WP_219893171.1, 652 aa), K0O24_RS15260 (WP_219893546.1, 655 aa), K0O24_RS15340 (WP_219893560.1, 667 aa)
- PilV, Type IV pilus minor pilin/pseudopilin PilV (COG4967): K0O24_RS07760 (WP_246611171.1, 127 aa)
Not found in this genome: EpsS (COG6003), FimT (COG4970), GspL (COG4972), GspM (COG3166), GspS (COG6002), ComE (COG4796), PilO (COG3167), FimV (COG3170), PilA (COG4969), PilE (COG4968), PilJ (COG6004), PilT (COG2805), PilW (COG4966), PilX (COG4726), PilY1 (COG3419), PilX2 (COG6006), PilY2 (COG6005)
